Pathway: Bacterial chemotaxis - Borrelia crocidurae
KEGG pathway bcw02030
Organism: Borrelia crocidurae (Prokaryotes > Bacteria > Spirochaetota > Borrelia)
Genes are placed on KEGG's reference pathway by orthology. The organism may not use every step.
Class: Cellular Processes > Cell motility

Chemotaxis is the process by which cells sense chemical gradients in their environment and then move towards more favorable conditions. In chemotaxis, events at the receptors control autophosphorylation of the CheA histidine kinase, and the phosphohistidine is the substrate for the response regulator CheY, which catalyzes the transfer of the phosphoryl group to a conserved aspartate. The resulting CheY-P can interact with the switch mechanism in the motor. This interaction causes a change in behavior, such as in direction or speed of rotation of flagella.

[Interactions and regulation (reference wiring, genes placed by orthology)]
Q7M_575 [cheA] activates Q7M_681 [cheY] and Q7M_576 [cheB] by phosphorylation.
Q7M_576 [cheB] activates and inhibits Q7M_690 [mcp] by demethylation.
Q7M_690 [mcp] activates the complex of Q7M_573 [cheW] + Q7M_575 [cheA].
Q7M_681 [cheY] acts indirectly on the complex of Q7M_283 [fliN] + Q7M_284 [fliM] + Q7M_222 [fliG].
The complex of Q7M_283 [fliN] + Q7M_284 [fliM] + Q7M_222 [fliG] acts indirectly on the complex of Q7M_287 [motA] + Q7M_286 [motB].
Q7M_615 [cheD] activates Q7M_690 [mcp].
Q7M_46 [cheR] activates and inhibits Q7M_690 [mcp] by methylation.
Q7M_680 [cheX] inhibits Q7M_681 [cheY] by dephosphorylation.
Q7M_283 [fliN] inhibits Q7M_681 [cheY] by dephosphorylation.

[Genes]
Q7M_46: Chemotaxis protein methyltransferase [K00575; EC 2.1.1.80]
Q7M_222: Flagellar motor switch protein [K02410]
Q7M_284: flagellar motor switch protein FliM [K02416]
Q7M_283: flagellar motor switch protein FliN [K02417]
Q7M_287: Flagellar motor rotation protein A [K02556]
Q7M_286: Flagellar motor rotation protein B [K02557]
Q7M_690: Methyl-accepting chemotaxis protein [K03406]
Q7M_575: Chemotaxis histidine kinase [K03407; EC 2.7.13.3]
Q7M_573: Purine-binding chemotaxis protein [K03408]
Q7M_680: chemotaxis protein CheX [K03409]
Q7M_615: chemotaxis protein CheD [K03411; EC 3.5.1.44]
Q7M_576: Protein-glutamate methylesterase [K03412; EC 3.1.1.61, 3.5.1.44]
Q7M_681: Chemotaxis response regulator [K03413]
